Fatty acid synthesis in Enterococcus faecalis ERR2221203
Subsystem of AGORA2 Enterococcus faecalis ERR2221203, a genome-scale metabolic model of Enterococcus faecalis ERR2221203, version 2.01. It holds 109 reactions and 8 genes.

- 2-methylpropionyl-ACP,isobutyryl-ACP + H+ + Malonyl-[acyl-carrier protein] => 4-methyl-3-oxo-pentanoyl-ACP + acyl carrier protein + CO2 in the cytosol. 2-methylpropionyl-ACPmalonyl-[acyl-carrier-protein] C-acyltransferase (decarboxylating) (EC 2.3.1.41), encoded by ERR2221203.contigs.RAST.CDS.239 and (ERR2221203.contigs.RAST.CDS.953 or ERR2221203.contigs.RAST.CDS.650 or ERR2221203.contigs.RAST.CDS.244). MetaNetX MNXR47568.
- 4-methyl-3-oxo-pentanoyl-ACP + H+ + NADPH <=> 4-methyl-3-hydroxy-pentanoyl-ACP + NADP+ in the cytosol. 4-methyl-3-oxo-pentanoyl-ACPNADP+ oxidoreductase (EC 1.1.1.100), encoded by ERR2221203.contigs.RAST.CDS.948 or ERR2221203.contigs.RAST.CDS.243. MetaNetX MNXR27684.
- 3-methylbutanoyl-ACP,isovaleryl-ACP + H+ + Malonyl-[acyl-carrier protein] => 5-methyl-3-oxo-hexanoyl-ACP + acyl carrier protein + CO2 in the cytosol. 3-methylbutanoyl-ACPmalonyl-[acyl-carrier-protein] C-acyltransferase (decarboxylating) (EC 2.3.1.41), encoded by ERR2221203.contigs.RAST.CDS.239 and (ERR2221203.contigs.RAST.CDS.650 or ERR2221203.contigs.RAST.CDS.953 or ERR2221203.contigs.RAST.CDS.244). MetaNetX MNXR47561.
- 5-methyl-3-oxo-hexanoyl-ACP + H+ + NADPH <=> 5-methyl-3-hydroxy-hexanoyl-ACP + NADP+ in the cytosol. 5-methyl-3-oxo-hexanoyl-ACPNADP+ oxidoreductase (EC 1.1.1.100), encoded by ERR2221203.contigs.RAST.CDS.243 or ERR2221203.contigs.RAST.CDS.948. MetaNetX MNXR27659.
- 5-methyl-3-hydroxy-hexanoyl-ACP => 5-methyl-trans-hex-2-enoyl-ACP + H2O in the cytosol. 5-methyl-3-hydroxy-hexanoyl-ACP hydro-lyase (EC 4.2.1.59), no gene assigned. MetaNetX MNXR27660.
- 5-methyl-trans-hex-2-enoyl-ACP + H+ + NADH => 5-methyl-hexanoyl-ACP + NAD+ in the cytosol. 5-methyl-trans-hex-2-enoyl-ACPNAD+ oxidoreductase (A-specific) (EC 1.3.1.9), encoded by ERR2221203.contigs.RAST.CDS.649. MetaNetX MNXR27713.
- 5-methyl-hexanoyl-ACP + H+ + Malonyl-[acyl-carrier protein] => 7-methyl-3-oxo-octanoyl-ACP + acyl carrier protein + CO2 in the cytosol. 5-methyl-hexanoyl-ACPmalonyl-[acyl-carrier-protein] C-acyltransferase (decarboxylating) (EC 2.3.1.41), encoded by ERR2221203.contigs.RAST.CDS.239 and (ERR2221203.contigs.RAST.CDS.244 or ERR2221203.contigs.RAST.CDS.953 or ERR2221203.contigs.RAST.CDS.650). MetaNetX MNXR47562.
- 7-methyl-3-oxo-octanoyl-ACP + H+ + NADPH <=> 7-methyl-3-hydroxy-octanoyl-ACP + NADP+ in the cytosol. 7-methyl-3-oxo-octanoyl-ACPNADP+ oxidoreductase (EC 1.1.1.100), encoded by ERR2221203.contigs.RAST.CDS.948 or ERR2221203.contigs.RAST.CDS.243. MetaNetX MNXR27663.
- 7-methyl-3-hydroxy-octanoyl-ACP => 7-methyl-trans-oct-2-enoyl-ACP + H2O in the cytosol. 7-methyl-3-hydroxy-octanoyl-ACP hydro-lyase (EC 4.2.1.59), no gene assigned. MetaNetX MNXR27664.
- 7-methyl-trans-oct-2-enoyl-ACP + H+ + NADH => 7-methyl-octanoyl-ACP + NAD+ in the cytosol. 7-methyl-trans-oct-2-enoyl-ACPNAD+ oxidoreductase (A-specific) (EC 1.3.1.9), encoded by ERR2221203.contigs.RAST.CDS.649. MetaNetX MNXR27714.
- 7-methyl-octanoyl-ACP + H+ + Malonyl-[acyl-carrier protein] => 9-methyl-3-oxo-decanoyl-ACP + acyl carrier protein + CO2 in the cytosol. 7-methyl-octanoyl-ACPmalonyl-[acyl-carrier-protein] C-acyltransferase (decarboxylating) (EC 2.3.1.41), encoded by ERR2221203.contigs.RAST.CDS.239 and (ERR2221203.contigs.RAST.CDS.244 or ERR2221203.contigs.RAST.CDS.953 or ERR2221203.contigs.RAST.CDS.650). MetaNetX MNXR47563.
- 9-methyl-3-oxo-decanoyl-ACP + H+ + NADPH <=> 9-methyl-3-hydroxy-decanoyl-ACP + NADP+ in the cytosol. 9-methyl-3-oxo-decanoyl-ACPNADP+ oxidoreductase (EC 1.1.1.100), encoded by ERR2221203.contigs.RAST.CDS.243 or ERR2221203.contigs.RAST.CDS.948. MetaNetX MNXR27667.
- 9-methyl-3-hydroxy-decanoyl-ACP => 9-methyl-trans-dec-2-enoyl-ACP + H2O in the cytosol. 9-methyl-3-hydroxy-decanoyl-ACP hydro-lyase (EC 4.2.1.59), no gene assigned. MetaNetX MNXR27668.
- 9-methyl-trans-dec-2-enoyl-ACP + H+ + NADH => 9-methyl-decanoyl-ACP + NAD+ in the cytosol. 9-methyl-trans-dec-2-enoyl-ACPNAD+ oxidoreductase (A-specific) (EC 1.3.1.9), encoded by ERR2221203.contigs.RAST.CDS.649. MetaNetX MNXR27715.
- 9-methyl-decanoyl-ACP + H+ + Malonyl-[acyl-carrier protein] => 11-methyl-3-oxo-dodecanoyl-ACP + acyl carrier protein + CO2 in the cytosol. 9-methyl-decanoyl-ACPmalonyl-[acyl-carrier-protein] C-acyltransferase (decarboxylating) (EC 2.3.1.41), encoded by (ERR2221203.contigs.RAST.CDS.953 or ERR2221203.contigs.RAST.CDS.650 or ERR2221203.contigs.RAST.CDS.244) and ERR2221203.contigs.RAST.CDS.239. MetaNetX MNXR47564.
- 11-methyl-3-oxo-dodecanoyl-ACP + H+ + NADPH <=> 11-methyl-3-hydroxy-dodecanoyl-ACP + NADP+ in the cytosol. 11-methyl-3-oxo-dodecanoyl-ACPNADP+ oxidoreductase (EC 1.1.1.100), encoded by ERR2221203.contigs.RAST.CDS.243 or ERR2221203.contigs.RAST.CDS.948. MetaNetX MNXR27671.
- 11-methyl-3-hydroxy-dodecanoyl-ACP => 11-methyl-trans-dodec-2-enoyl-ACP + H2O in the cytosol. 11-methyl-3-hydroxy-dodecanoyl-ACP hydro-lyase (EC 4.2.1.59), no gene assigned. MetaNetX MNXR27672.
- 11-methyl-trans-dodec-2-enoyl-ACP + H+ + NADH => 11-methyl-dodecanoyl-ACP + NAD+ in the cytosol. 11-methyl-trans-dodec-2-enoyl-ACPNAD+ oxidoreductase (A-specific) (EC 1.3.1.9), encoded by ERR2221203.contigs.RAST.CDS.649. MetaNetX MNXR27716.
- 11-methyl-dodecanoyl-ACP + H+ + Malonyl-[acyl-carrier protein] => 13-methyl-3-oxo-tetra-decanoyl-ACP + acyl carrier protein + CO2 in the cytosol. 11-methyl-dodecanoyl-ACPmalonyl-[acyl-carrier-protein] C-acyltransferase (decarboxylating) (EC 2.3.1.41), encoded by (ERR2221203.contigs.RAST.CDS.244 or ERR2221203.contigs.RAST.CDS.650 or ERR2221203.contigs.RAST.CDS.953) and ERR2221203.contigs.RAST.CDS.239. MetaNetX MNXR47565.
- 13-methyl-3-oxo-tetra-decanoyl-ACP + H+ + NADPH <=> 13-methyl-3-hydroxy-tetra-decanoyl-ACP + NADP+ in the cytosol. 13-methyl-3-oxo-tetra-decanoyl-ACPNADP+ oxidoreductase (EC 1.1.1.100), encoded by ERR2221203.contigs.RAST.CDS.948 or ERR2221203.contigs.RAST.CDS.243. MetaNetX MNXR27675.
- 13-methyl-3-hydroxy-tetra-decanoyl-ACP => 13-methyl-trans-tetra-dec-2-enoyl-ACP + H2O in the cytosol. 13-methyl-3-hydroxy-tetra-decanoyl-ACP hydro-lyase (EC 4.2.1.59), no gene assigned. MetaNetX MNXR27676.
- 13-methyl-trans-tetra-dec-2-enoyl-ACP + H+ + NADH => 13-methyl-tetra-decanoyl-ACP + NAD+ in the cytosol. 13-methyl-trans-tetra-dec-2-enoyl-ACPNAD+ oxidoreductase (A-specific) (EC 1.3.1.9), encoded by ERR2221203.contigs.RAST.CDS.649. MetaNetX MNXR27717.
- 13-methyl-tetra-decanoyl-ACP + H+ + Malonyl-[acyl-carrier protein] => 15-methyl-3-oxo-hexa-decanoyl-ACP + acyl carrier protein + CO2 in the cytosol. 13-methyl-tetra-decanoyl-ACPmalonyl-[acyl-carrier-protein] C-acyltransferase (decarboxylating) (EC 2.3.1.41), encoded by (ERR2221203.contigs.RAST.CDS.244 or ERR2221203.contigs.RAST.CDS.650 or ERR2221203.contigs.RAST.CDS.953) and ERR2221203.contigs.RAST.CDS.239. MetaNetX MNXR47566.
- 15-methyl-3-oxo-hexa-decanoyl-ACP + H+ + NADPH <=> 15-methyl-3-hydroxy-hexa-decanoyl-ACP + NADP+ in the cytosol. 15-methyl-3-oxo-hexa-decanoyl-ACPNADP+ oxidoreductase (EC 1.1.1.100), encoded by ERR2221203.contigs.RAST.CDS.243 or ERR2221203.contigs.RAST.CDS.948. MetaNetX MNXR27679.
- 15-methyl-3-hydroxy-hexa-decanoyl-ACP => 15-methyl-trans-hexa-dec-2-enoyl-ACP + H2O in the cytosol. 15-methyl-3-hydroxy-hexa-decanoyl-ACP hydro-lyase (EC 4.2.1.59), no gene assigned. MetaNetX MNXR27680.
- 15-methyl-trans-hexa-dec-2-enoyl-ACP + H+ + NADH => 15-methyl-hexa-decanoyl-ACP + NAD+ in the cytosol. 15-methyl-trans-hexa-dec-2-enoyl-ACPNAD+ oxidoreductase (A-specific) (EC 1.3.1.9), encoded by ERR2221203.contigs.RAST.CDS.649. MetaNetX MNXR27718.
- 2-methylbutanoyl-ACP,2-methylbutyryl-ACP + H+ + Malonyl-[acyl-carrier protein] => 4-methyl-3-oxo-hexanoyl-ACP + acyl carrier protein + CO2 in the cytosol. 4-methyl-3-oxo-hexanoyl-ACPmalonyl-[acyl-carrier-protein] C-acyltransferase (decarboxylating) (EC 2.3.1.41), encoded by ERR2221203.contigs.RAST.CDS.239 and (ERR2221203.contigs.RAST.CDS.244 or ERR2221203.contigs.RAST.CDS.953 or ERR2221203.contigs.RAST.CDS.650). MetaNetX MNXR47554.
- 4-methyl-3-oxo-hexanoyl-ACP + H+ + NADPH <=> 4-methyl-3-hydroxy-hexanoyl-ACP + NADP+ in the cytosol. 4-methyl-3-oxo-hexanoyl-ACPNADP+ oxidoreductase (EC 1.1.1.100), encoded by ERR2221203.contigs.RAST.CDS.243 or ERR2221203.contigs.RAST.CDS.948. MetaNetX MNXR27634.
- 4-methyl-3-hydroxy-hexanoyl-ACP => 4-methyl-trans-hex-2-enoyl-ACP + H2O in the cytosol. 4-methyl-3-hydroxy-hexanoyl-ACP hydro-lyase (EC 4.2.1.59), no gene assigned. MetaNetX MNXR27635.
- 4-methyl-trans-hex-2-enoyl-ACP + H+ + NADH => 4-methyl-hexanoyl-ACP + NAD+ in the cytosol. 4-methyl-trans-hex-2-enoyl-ACPNAD+ oxidoreductase (A-specific) (EC 1.3.1.9), encoded by ERR2221203.contigs.RAST.CDS.649. MetaNetX MNXR27707.
- 4-methyl-hexanoyl-ACP + H+ + Malonyl-[acyl-carrier protein] => 6-methyl-3-oxo-octanoyl-ACP + acyl carrier protein + CO2 in the cytosol. 4-methyl-hexanoyl-ACPmalonyl-[acyl-carrier-protein] C-acyltransferase (decarboxylating) (EC 2.3.1.41), encoded by ERR2221203.contigs.RAST.CDS.239 and (ERR2221203.contigs.RAST.CDS.953 or ERR2221203.contigs.RAST.CDS.650 or ERR2221203.contigs.RAST.CDS.244). MetaNetX MNXR47555.
- 6-methyl-3-oxo-octanoyl-ACP + H+ + NADPH <=> 6-methyl-3-hydroxy-octanoyl-ACP + NADP+ in the cytosol. 6-methyl-3-oxo-octanoyl-ACPNADP+ oxidoreductase (EC 1.1.1.100), encoded by ERR2221203.contigs.RAST.CDS.243 or ERR2221203.contigs.RAST.CDS.948. MetaNetX MNXR27638.
- 6-methyl-3-hydroxy-octanoyl-ACP => 6-methyl-trans-oct-2-enoyl-ACP + H2O in the cytosol. 6-methyl-3-hydroxy-octanoyl-ACP hydro-lyase (EC 4.2.1.59), no gene assigned. MetaNetX MNXR27639.
- 6-methyl-trans-oct-2-enoyl-ACP + H+ + NADH => 6-methyl-octanoyl-ACP + NAD+ in the cytosol. 6-methyl-trans-oct-2-enoyl-ACPNAD+ oxidoreductase (A-specific) (EC 1.3.1.9), encoded by ERR2221203.contigs.RAST.CDS.649. MetaNetX MNXR27708.
- 6-methyl-octanoyl-ACP + H+ + Malonyl-[acyl-carrier protein] => 8-methyl-3-oxo-decanoyl-ACP + acyl carrier protein + CO2 in the cytosol. 6-methyl-octanoyl-ACPmalonyl-[acyl-carrier-protein] C-acyltransferase (decarboxylating) (EC 2.3.1.41), encoded by ERR2221203.contigs.RAST.CDS.239 and (ERR2221203.contigs.RAST.CDS.650 or ERR2221203.contigs.RAST.CDS.953 or ERR2221203.contigs.RAST.CDS.244). MetaNetX MNXR47556.
- 8-methyl-3-oxo-decanoyl-ACP + H+ + NADPH <=> 8-methyl-3-hydroxy-decanoyl-ACP + NADP+ in the cytosol. 8-methyl-3-oxo-decanoyl-ACPNADP+ oxidoreductase (EC 1.1.1.100), encoded by ERR2221203.contigs.RAST.CDS.243 or ERR2221203.contigs.RAST.CDS.948. MetaNetX MNXR27642.
- 8-methyl-3-hydroxy-decanoyl-ACP => 8-methyl-trans-dec-2-enoyl-ACP + H2O in the cytosol. 8-methyl-3-hydroxy-decanoyl-ACP hydro-lyase (EC 4.2.1.59), no gene assigned. MetaNetX MNXR27643.
- 8-methyl-trans-dec-2-enoyl-ACP + H+ + NADH => 8-methyl-decanoyl-ACP + NAD+ in the cytosol. 8-methyl-trans-dec-2-enoyl-ACPNAD+ oxidoreductase (A-specific) (EC 1.3.1.9), encoded by ERR2221203.contigs.RAST.CDS.649. MetaNetX MNXR27709.
- 8-methyl-decanoyl-ACP + H+ + Malonyl-[acyl-carrier protein] => 10-methyl-3-oxo-dodecanoyl-ACP + acyl carrier protein + CO2 in the cytosol. 8-methyl-decanoyl-ACPmalonyl-[acyl-carrier-protein] C-acyltransferase (decarboxylating) (EC 2.3.1.41), encoded by (ERR2221203.contigs.RAST.CDS.244 or ERR2221203.contigs.RAST.CDS.953 or ERR2221203.contigs.RAST.CDS.650) and ERR2221203.contigs.RAST.CDS.239. MetaNetX MNXR47557.
- 10-methyl-3-oxo-dodecanoyl-ACP + H+ + NADPH <=> 10-methyl-3-hydroxy-dodecanoyl-ACP + NADP+ in the cytosol. 10-methyl-3-oxo-dodecanoyl-ACPNADP+ oxidoreductase (EC 1.1.1.100), encoded by ERR2221203.contigs.RAST.CDS.243 or ERR2221203.contigs.RAST.CDS.948. MetaNetX MNXR27646.
- 10-methyl-3-hydroxy-dodecanoyl-ACP => 10-methyl-trans-dodec-2-enoyl-ACP + H2O in the cytosol. 10-methyl-3-hydroxy-dodecanoyl-ACP hydro-lyase (EC 4.2.1.59), no gene assigned. MetaNetX MNXR27647.
- 10-methyl-trans-dodec-2-enoyl-ACP + H+ + NADH => 10-methyl-dodecanoyl-ACP + NAD+ in the cytosol. 10-methyl-trans-dodec-2-enoyl-ACPNAD+ oxidoreductase (A-specific) (EC 1.3.1.9), encoded by ERR2221203.contigs.RAST.CDS.649. MetaNetX MNXR27710.
- 10-methyl-dodecanoyl-ACP + H+ + Malonyl-[acyl-carrier protein] => 12-methyl-3-oxo-tetra-decanoyl-ACP + acyl carrier protein + CO2 in the cytosol. 10-methyl-dodecanoyl-ACPmalonyl-[acyl-carrier-protein] C-acyltransferase (decarboxylating) (EC 2.3.1.41), encoded by ERR2221203.contigs.RAST.CDS.239 and (ERR2221203.contigs.RAST.CDS.650 or ERR2221203.contigs.RAST.CDS.953 or ERR2221203.contigs.RAST.CDS.244). MetaNetX MNXR47558.
- 12-methyl-3-oxo-tetra-decanoyl-ACP + H+ + NADPH <=> 12-methyl-3-hydroxy-tetra-decanoyl-ACP + NADP+ in the cytosol. 12-methyl-3-oxo-tetra-decanoyl-ACPNADP+ oxidoreductase (EC 1.1.1.100), encoded by ERR2221203.contigs.RAST.CDS.948 or ERR2221203.contigs.RAST.CDS.243. MetaNetX MNXR27650.
- 12-methyl-3-hydroxy-tetra-decanoyl-ACP => 12-methyl-trans-tetra-dec-2-enoyl-ACP + H2O in the cytosol. 12-methyl-3-hydroxy-tetra-decanoyl-ACP hydro-lyase (EC 4.2.1.59), no gene assigned. MetaNetX MNXR27651.
- 12-methyl-trans-tetra-dec-2-enoyl-ACP + H+ + NADH => 12-methyl-tetra-decanoyl-ACP + NAD+ in the cytosol. 12-methyl-trans-tetra-dec-2-enoyl-ACPNAD+ oxidoreductase (A-specific) (EC 1.3.1.9), encoded by ERR2221203.contigs.RAST.CDS.649. MetaNetX MNXR27711.
- 12-methyl-tetra-decanoyl-ACP + H+ + Malonyl-[acyl-carrier protein] => 14-methyl-3-oxo-hexa-decanoyl-ACP + acyl carrier protein + CO2 in the cytosol. 12-methyl-tetra-decanoyl-ACPmalonyl-[acyl-carrier-protein] C-acyltransferase (decarboxylating) (EC 2.3.1.41), encoded by ERR2221203.contigs.RAST.CDS.239 and (ERR2221203.contigs.RAST.CDS.953 or ERR2221203.contigs.RAST.CDS.650 or ERR2221203.contigs.RAST.CDS.244). MetaNetX MNXR47559.
- 14-methyl-3-oxo-hexa-decanoyl-ACP + H+ + NADPH <=> 14-methyl-3-hydroxy-hexa-decanoyl-ACP + NADP+ in the cytosol. 14-methyl-3-oxo-hexa-decanoyl-ACPNADP+ oxidoreductase (EC 1.1.1.100), encoded by ERR2221203.contigs.RAST.CDS.948 or ERR2221203.contigs.RAST.CDS.243. MetaNetX MNXR27654.
- 14-methyl-3-hydroxy-hexa-decanoyl-ACP => 14-methyl-trans-hexa-dec-2-enoyl-ACP + H2O in the cytosol. 14-methyl-3-hydroxy-hexa-decanoyl-ACP hydro-lyase (EC 4.2.1.59), no gene assigned. MetaNetX MNXR27655.
- 14-methyl-trans-hexa-dec-2-enoyl-ACP + H+ + NADH => 14-methyl-hexa-decanoyl-ACP + NAD+ in the cytosol. 14-methyl-trans-hexa-dec-2-enoyl-ACPNAD+ oxidoreductase (A-specific) (EC 1.3.1.9), encoded by ERR2221203.contigs.RAST.CDS.649. MetaNetX MNXR27712.
- 10-methyl-trans-undec-2-enoyl-ACP + H+ + NADH => 10-methyl-undecanoyl-ACP + NAD+ in the cytosol. 10-methyl-trans-undec-2-enoyl-ACPNAD+ oxidoreductase (A-specific) (EC 1.3.1.9), encoded by ERR2221203.contigs.RAST.CDS.649. MetaNetX MNXR27722.
- 10-methyl-undecanoyl-ACP + H+ + Malonyl-[acyl-carrier protein] => 12-methyl-3-oxo-tridecanoyl-ACP + acyl carrier protein + CO2 in the cytosol. 10-methyl-undecanoyl-ACPmalonyl-[acyl-carrier-protein] C-acyltransferase (decarboxylating) (EC 2.3.1.41), encoded by (ERR2221203.contigs.RAST.CDS.244 or ERR2221203.contigs.RAST.CDS.650 or ERR2221203.contigs.RAST.CDS.953) and ERR2221203.contigs.RAST.CDS.239. MetaNetX MNXR47572.
- 12-methyl-3-oxo-tridecanoyl-ACP + H+ + NADPH <=> 12-methyl-3-hydroxy-tridecanoyl-ACP + NADP+ in the cytosol. 12-methyl-3-oxo-tridecanoyl-ACPNADP+ oxidoreductase (EC 1.1.1.100), encoded by ERR2221203.contigs.RAST.CDS.948 or ERR2221203.contigs.RAST.CDS.243. MetaNetX MNXR27700.
- 12-methyl-trans-tridec-2-enoyl-ACP + H+ + NADH => 12-methyl-tridecanoyl-ACP + NAD+ in the cytosol. 12-methyl-trans-tridec-2-enoyl-ACPNAD+ oxidoreductase (A-specific) (EC 1.3.1.9), encoded by ERR2221203.contigs.RAST.CDS.649. MetaNetX MNXR27723.
- 12-methyl-tridecanoyl-ACP + H+ + Malonyl-[acyl-carrier protein] => 14-methyl-3-oxo-pentadecanoyl-ACP + acyl carrier protein + CO2 in the cytosol. 12-methyl-tridecanoyl-ACPmalonyl-[acyl-carrier-protein] C-acyltransferase (decarboxylating) (EC 2.3.1.41), encoded by (ERR2221203.contigs.RAST.CDS.953 or ERR2221203.contigs.RAST.CDS.650 or ERR2221203.contigs.RAST.CDS.244) and ERR2221203.contigs.RAST.CDS.239. MetaNetX MNXR47573.
- 14-methyl-3-oxo-pentadecanoyl-ACP + H+ + NADPH <=> 14-methyl-3-hydroxy-pentadecanoyl-ACP + NADP+ in the cytosol. 14-methyl-3-oxo-pentadecanoyl-ACPNADP+ oxidoreductase (EC 1.1.1.100), encoded by ERR2221203.contigs.RAST.CDS.243 or ERR2221203.contigs.RAST.CDS.948. MetaNetX MNXR27704.
- 14-methyl-trans-pentadec-2-enoyl-ACP + H+ + NADH => 14-methyl-pentadecanoyl-ACP + NAD+ in the cytosol. 14-methyl-trans-pentadec-2-enoyl-ACPNAD+ oxidoreductase (A-specific) (EC 1.3.1.9), encoded by ERR2221203.contigs.RAST.CDS.649. MetaNetX MNXR27724.
- 4-methyl-trans-pent-2-enoyl-ACP + H+ + NADH => 4-methyl-pentanoyl-ACP + NAD+ in the cytosol. 4-methyl-trans-pent-2-enoyl-ACPNAD+ oxidoreductase (A-specific) (EC 1.3.1.9), encoded by ERR2221203.contigs.RAST.CDS.649. MetaNetX MNXR27719.
- 4-methyl-pentanoyl-ACP + H+ + Malonyl-[acyl-carrier protein] => 6-methyl-3-oxo-heptanoyl-ACP + acyl carrier protein + CO2 in the cytosol. 4-methyl-pentanoyl-ACPmalonyl-[acyl-carrier-protein] C-acyltransferase (decarboxylating) (EC 2.3.1.41), encoded by (ERR2221203.contigs.RAST.CDS.244 or ERR2221203.contigs.RAST.CDS.650 or ERR2221203.contigs.RAST.CDS.953) and ERR2221203.contigs.RAST.CDS.239. MetaNetX MNXR47569.
- 6-methyl-3-oxo-heptanoyl-ACP + H+ + NADPH <=> 6-methyl-3-hydroxy-heptanoyl-ACP + NADP+ in the cytosol. 6-methyl-3-oxo-heptanoyl-ACPNADP+ oxidoreductase (EC 1.1.1.100), encoded by ERR2221203.contigs.RAST.CDS.948 or ERR2221203.contigs.RAST.CDS.243. MetaNetX MNXR27688.
- 6-methyl-trans-hept-2-enoyl-ACP + H+ + NADH => 6-methyl-heptanoyl-ACP + NAD+ in the cytosol. 6-methyl-trans-hept-2-enoyl-ACPNAD+ oxidoreductase (A-specific) (EC 1.3.1.9), encoded by ERR2221203.contigs.RAST.CDS.649. MetaNetX MNXR27720.
- 6-methyl-heptanoyl-ACP + H+ + Malonyl-[acyl-carrier protein] => 8-methyl-3-oxo-nonanoyl-ACP + acyl carrier protein + CO2 in the cytosol. 6-methyl-heptanoyl-ACPmalonyl-[acyl-carrier-protein] C-acyltransferase (decarboxylating) (EC 2.3.1.41), encoded by (ERR2221203.contigs.RAST.CDS.953 or ERR2221203.contigs.RAST.CDS.650 or ERR2221203.contigs.RAST.CDS.244) and ERR2221203.contigs.RAST.CDS.239. MetaNetX MNXR47570.
- 8-methyl-3-oxo-nonanoyl-ACP + H+ + NADPH <=> 8-methyl-3-hydroxy-nonanoyl-ACP + NADP+ in the cytosol. 8-methyl-3-oxo-nonanoyl-ACPNADP+ oxidoreductase (EC 1.1.1.100), encoded by ERR2221203.contigs.RAST.CDS.948 or ERR2221203.contigs.RAST.CDS.243. MetaNetX MNXR27692.
- 8-methyl-trans-non-2-enoyl-ACP + H+ + NADH => 8-methyl-nonanoyl-ACP + NAD+ in the cytosol. 8-methyl-trans-non-2-enoyl-ACPNAD+ oxidoreductase (A-specific) (EC 1.3.1.9), encoded by ERR2221203.contigs.RAST.CDS.649. MetaNetX MNXR27721.
- 8-methyl-nonanoyl-ACP + H+ + Malonyl-[acyl-carrier protein] => 10-methyl-3-oxo-undecanoyl-ACP + acyl carrier protein + CO2 in the cytosol. 8-methyl-nonanoyl-ACPmalonyl-[acyl-carrier-protein] C-acyltransferase (decarboxylating) (EC 2.3.1.41), encoded by (ERR2221203.contigs.RAST.CDS.650 or ERR2221203.contigs.RAST.CDS.953 or ERR2221203.contigs.RAST.CDS.244) and ERR2221203.contigs.RAST.CDS.239. MetaNetX MNXR47571.
- 10-methyl-3-oxo-undecanoyl-ACP + H+ + NADPH <=> 10-methyl-3-hydroxy-undecanoyl-ACP + NADP+ in the cytosol. 10-methyl-3-oxo-undecanoyl-ACPNADP+ oxidoreductase (EC 1.1.1.100), encoded by ERR2221203.contigs.RAST.CDS.243 or ERR2221203.contigs.RAST.CDS.948. MetaNetX MNXR27696.
- ATP + CoA + tetradecanoate (n-C14:0) => AMP + Diphosphate + Tetradecanoyl-CoA (n-C14:0CoA) in the cytosol. Fatty-Acid- Coenzyme A Ligase (Tetradecanoate) (EC 6.2.1.3), encoded by ERR2221203.contigs.RAST.CDS.757.
- ATP + CoA + Hexadecanoate (n-C16:0) => AMP + Palmitoyl-CoA (n-C16:0CoA) + Diphosphate in the cytosol. C160 Fatty Acid Activation (EC 6.2.1.3), encoded by ERR2221203.contigs.RAST.CDS.757.
- ATP + CoA + Hexadecenoate (n-C16:1) <=> AMP + Hexadecenoyl-CoA (n-C16:1CoA) + Diphosphate in the cytosol. Fatty-Acid- Coenzyme A Ligase (Hexadecenoate), encoded by ERR2221203.contigs.RAST.CDS.757. MetaNetX MNXR99156.
- ATP + CoA + octadecanoate (n-C18:0) => AMP + Diphosphate + Stearoyl-CoA (n-C18:0CoA) in the cytosol. C180 Fatty Acid Activation (EC 6.2.1.3), encoded by ERR2221203.contigs.RAST.CDS.757.
- ATP + CoA + octadecenoate (n-C18:1) => AMP + Octadecenoyl-CoA (n-C18:1CoA) + Diphosphate in the cytosol. C181 Fatty Acid Activation (EC 6.2.1.3), encoded by ERR2221203.contigs.RAST.CDS.757.
- ATP + CoA + Fatty acid (Anteiso-C15:0) <=> fa4coa,Anteiso-C15:0 CoA Anteisopentadecanoyl-CoA + AMP + Diphosphate in the cytosol. fatty-acid--CoA ligase (ANTEISO15) (EC 6.2.1.3), encoded by ERR2221203.contigs.RAST.CDS.757. MetaNetX MNXR27602.
- ATP + CoA + Fatty acid (Anteiso-C17:0) <=> fa12coa,Anteiso-C17:0 CoA Anteisoheptadecanoyl-CoA + AMP + Diphosphate in the cytosol. fatty-acid--CoA ligase (ANTEISO17) (EC 6.2.1.3), encoded by ERR2221203.contigs.RAST.CDS.757. MetaNetX MNXR27605.
- ATP + CoA + Fatty acid (Iso-C14:0) <=> AMP + fa1coa,Iso-C14:0 CoA Isotetradecanoyl-CoA + Diphosphate in the cytosol. fatty-acid--CoA ligase (ISO14) (EC 6.2.1.3), encoded by ERR2221203.contigs.RAST.CDS.757. MetaNetX MNXR27601.
- ATP + CoA + Fatty acid (Iso-C15:0) <=> AMP + fa3coa,Iso-C15:0 CoA Isopentadecanoyl-CoA + Diphosphate in the cytosol. fatty-acid--CoA ligase (ISO15) (EC 6.2.1.3), encoded by ERR2221203.contigs.RAST.CDS.757. MetaNetX MNXR27603.
- ATP + CoA + Fatty acid (iso-C16:0) <=> AMP + fa6coa,Iso-C16:0 CoA Isohexadecanoyl-CoA + Diphosphate in the cytosol. fatty-acid--CoA ligase (ISO16) (EC 6.2.1.3), encoded by ERR2221203.contigs.RAST.CDS.757. MetaNetX MNXR27604.
- ATP + CoA + Fatty acid (Iso-C17:0) <=> AMP + fa11coa, Iso-C17:0 CoA Isoheptadecanoyl-CoA + Diphosphate in the cytosol. fatty-acid--CoA ligase (ISO17) (EC 6.2.1.3), encoded by ERR2221203.contigs.RAST.CDS.757. MetaNetX MNXR27606.
- Acetyl-ACP + H+ + Malonyl-[acyl-carrier protein] => acyl carrier protein + Acetoacetyl-ACP + CO2 in the cytosol. beta-ketoacyl-ACP synthase (EC 2.3.1.41), encoded by (ERR2221203.contigs.RAST.CDS.650 or ERR2221203.contigs.RAST.CDS.953 or ERR2221203.contigs.RAST.CDS.244) and ERR2221203.contigs.RAST.CDS.239. MetaNetX MNXR83172.
- Acetoacetyl-ACP + H+ + NADPH <=> (3R)-3-Hydroxyacyl-[acyl-carrier protein] + NADP+ in the cytosol. 3-oxoacyl-[acyl-carrier-protein] reductase (n-C4:0) (EC 1.1.1.100), encoded by ERR2221203.contigs.RAST.CDS.948 or ERR2221203.contigs.RAST.CDS.243. MetaNetX MNXR74285.
- (3R)-3-Hydroxyacyl-[acyl-carrier protein] => But-2-enoyl-[acyl-carrier protein] + H2O in the cytosol. 3-hydroxyacyl-[acyl-carrier-protein] dehydratase (n-C4:0) (EC 4.2.1.59), no gene assigned. MetaNetX MNXR71008.
- But-2-enoyl-[acyl-carrier protein] + H+ + NADH => Butyryl-ACP (n-C4:0ACP) + NAD+ in the cytosol. enoyl-[acyl-carrier-protein] reductase (NADH) (n-C4:0) (EC 1.3.1.9), encoded by ERR2221203.contigs.RAST.CDS.649.
- Butyryl-ACP (n-C4:0ACP) + H+ + Malonyl-[acyl-carrier protein] => 3-Oxohexanoyl-[acyl-carrier protein] + acyl carrier protein + CO2 in the cytosol. 3-oxoacyl-[acyl-carrier-protein] synthase (n-C6:0) (EC 2.3.1.41), encoded by (ERR2221203.contigs.RAST.CDS.244 or ERR2221203.contigs.RAST.CDS.953 or ERR2221203.contigs.RAST.CDS.650) and ERR2221203.contigs.RAST.CDS.239. MetaNetX MNXR81385.
- 3-Oxohexanoyl-[acyl-carrier protein] + H+ + NADPH <=> (R)-3-Hydroxyhexanoyl-[acyl-carrier protein] + NADP+ in the cytosol. 3-oxoacyl-[acyl-carrier-protein] reductase (n-C6:0) (EC 1.1.1.100), encoded by ERR2221203.contigs.RAST.CDS.948 or ERR2221203.contigs.RAST.CDS.243. MetaNetX MNXR68190.
- (R)-3-Hydroxyhexanoyl-[acyl-carrier protein] => H2O + trans-Hex-2-enoyl-[acyl-carrier protein] in the cytosol. 3-hydroxyacyl-[acyl-carrier-protein] dehydratase (n-C6:0) (EC 4.2.1.59), no gene assigned. MetaNetX MNXR68177.
- H+ + NADH + trans-Hex-2-enoyl-[acyl-carrier protein] => Hexanoyl-ACP (n-C6:0ACP) + NAD+ in the cytosol. enoyl-[acyl-carrier-protein] reductase (NADH) (n-C6:0) (EC 1.3.1.9), encoded by ERR2221203.contigs.RAST.CDS.649. MetaNetX MNXR68780.
- H+ + Hexanoyl-ACP (n-C6:0ACP) + Malonyl-[acyl-carrier protein] => 3-Oxooctanoyl-[acyl-carrier protein] + acyl carrier protein + CO2 in the cytosol. 3-oxoacyl-[acyl-carrier-protein] synthase (n-C8:0) (EC 2.3.1.41), encoded by ERR2221203.contigs.RAST.CDS.239 and (ERR2221203.contigs.RAST.CDS.244 or ERR2221203.contigs.RAST.CDS.953 or ERR2221203.contigs.RAST.CDS.650). MetaNetX MNXR81386.
- 3-Oxooctanoyl-[acyl-carrier protein] + H+ + NADPH <=> (R)-3-Hydroxyoctanoyl-[acyl-carrier protein] + NADP+ in the cytosol. 3-oxoacyl-[acyl-carrier-protein] reductase (n-C8:0) (EC 1.1.1.100), encoded by ERR2221203.contigs.RAST.CDS.948 or ERR2221203.contigs.RAST.CDS.243. MetaNetX MNXR68191.
- (R)-3-Hydroxyoctanoyl-[acyl-carrier protein] => H2O + trans-Oct-2-enoyl-[acyl-carrier protein] in the cytosol. 3-hydroxyacyl-[acyl-carrier-protein] dehydratase (n-C8:0) (EC 4.2.1.59), no gene assigned. MetaNetX MNXR68178.
- H+ + NADH + trans-Oct-2-enoyl-[acyl-carrier protein] => NAD+ + Octanoyl-ACP (n-C8:0ACP) in the cytosol. enoyl-[acyl-carrier-protein] reductase (NADH) (n-C8:0) (EC 1.3.1.9), encoded by ERR2221203.contigs.RAST.CDS.649. MetaNetX MNXR68782.
- H+ + Malonyl-[acyl-carrier protein] + Octanoyl-ACP (n-C8:0ACP) => 3-Oxodecanoyl-[acyl-carrier protein] + acyl carrier protein + CO2 in the cytosol. 3-oxoacyl-[acyl-carrier-protein] synthase (n-C10:0) (EC 2.3.1.41), encoded by ERR2221203.contigs.RAST.CDS.239 and (ERR2221203.contigs.RAST.CDS.953 or ERR2221203.contigs.RAST.CDS.650 or ERR2221203.contigs.RAST.CDS.244). MetaNetX MNXR81380.
- 3-Oxodecanoyl-[acyl-carrier protein] + H+ + NADPH <=> (R)-3-Hydroxydecanoyl-[acyl-carrier protein] + NADP+ in the cytosol. 3-oxoacyl-[acyl-carrier-protein] reductase (n-C10:0) (EC 1.1.1.100), encoded by ERR2221203.contigs.RAST.CDS.948 or ERR2221203.contigs.RAST.CDS.243. MetaNetX MNXR68183.
- (R)-3-Hydroxydecanoyl-[acyl-carrier protein] => H2O + trans-Dec-2-enoyl-[acyl-carrier protein] in the cytosol. 3-hydroxyacyl-[acyl-carrier-protein] dehydratase (n-C10:0) (EC 4.2.1.59), no gene assigned. MetaNetX MNXR68167.
- H+ + NADH + trans-Dec-2-enoyl-[acyl-carrier protein] => Decanoyl-ACP (n-C10:0ACP) + NAD+ in the cytosol. enoyl-[acyl-carrier-protein] reductase (NADH) (n-C10:0) (EC 1.3.1.9), encoded by ERR2221203.contigs.RAST.CDS.649. MetaNetX MNXR68768.
- Decanoyl-ACP (n-C10:0ACP) + H+ + Malonyl-[acyl-carrier protein] => 3-Oxododecanoyl-[acyl-carrier protein] + acyl carrier protein + CO2 in the cytosol. 3-oxoacyl-[acyl-carrier-protein] synthase (n-C12:0) (EC 2.3.1.41), encoded by ERR2221203.contigs.RAST.CDS.239 and (ERR2221203.contigs.RAST.CDS.953 or ERR2221203.contigs.RAST.CDS.650 or ERR2221203.contigs.RAST.CDS.244). MetaNetX MNXR81381.
- 3-Oxododecanoyl-[acyl-carrier protein] + H+ + NADPH <=> (R)-3-Hydroxydodecanoyl-[acyl-carrier protein] + NADP+ in the cytosol. 3-oxoacyl-[acyl-carrier-protein] reductase (n-C12:0) (EC 1.1.1.100), encoded by ERR2221203.contigs.RAST.CDS.948 or ERR2221203.contigs.RAST.CDS.243. MetaNetX MNXR68184.
- (R)-3-Hydroxydodecanoyl-[acyl-carrier protein] => H2O + trans-Dodec-2-enoyl-[acyl-carrier protein] in the cytosol. 3-hydroxyacyl-[acyl-carrier-protein] dehydratase (n-C12:0) (EC 4.2.1.59), no gene assigned. MetaNetX MNXR68168.
- H+ + NADH + trans-Dodec-2-enoyl-[acyl-carrier protein] => Dodecanoyl-ACP (n-C12:0ACP) + NAD+ in the cytosol. enoyl-[acyl-carrier-protein] reductase (NADH) (n-C12:0) (EC 1.3.1.9), encoded by ERR2221203.contigs.RAST.CDS.649. MetaNetX MNXR68770.
- Dodecanoyl-ACP (n-C12:0ACP) + H+ + Malonyl-[acyl-carrier protein] => 3-Oxotetradecanoyl-[acyl-carrier protein] + acyl carrier protein + CO2 in the cytosol. 3-oxoacyl-[acyl-carrier-protein] synthase (n-C14:0) (EC 2.3.1.41), encoded by ERR2221203.contigs.RAST.CDS.239 and (ERR2221203.contigs.RAST.CDS.650 or ERR2221203.contigs.RAST.CDS.953 or ERR2221203.contigs.RAST.CDS.244). MetaNetX MNXR81382.
- 3-Oxotetradecanoyl-[acyl-carrier protein] + H+ + NADPH <=> (R)-3-Hydroxytetradecanoyl-[acyl-carrier protein] + NADP+ in the cytosol. 3-oxoacyl-[acyl-carrier-protein] reductase (n-C14:0) (EC 1.1.1.100), encoded by ERR2221203.contigs.RAST.CDS.243 or ERR2221203.contigs.RAST.CDS.948. MetaNetX MNXR68185.
- (R)-3-Hydroxytetradecanoyl-[acyl-carrier protein] => H2O + trans-Tetradec-2-enoyl-[acyl-carrier protein] in the cytosol. 3-hydroxyacyl-[acyl-carrier-protein] dehydratase (n-C14:0) (EC 4.2.1.59), no gene assigned. MetaNetX MNXR68170.
- H+ + NADH + trans-Tetradec-2-enoyl-[acyl-carrier protein] => Myristoyl-ACP (n-C14:0ACP) + NAD+ in the cytosol. enoyl-[acyl-carrier-protein] reductase (NADH) (n-C14:0) (EC 1.3.1.9), encoded by ERR2221203.contigs.RAST.CDS.649. MetaNetX MNXR68773.
- H+ + Malonyl-[acyl-carrier protein] + Myristoyl-ACP (n-C14:0ACP) => 3-Oxohexadecanoyl-[acyl-carrier protein] + acyl carrier protein + CO2 in the cytosol. 3-oxoacyl-[acyl-carrier-protein] synthase (n-C16:0) (EC 2.3.1.41), encoded by ERR2221203.contigs.RAST.CDS.239 and (ERR2221203.contigs.RAST.CDS.953 or ERR2221203.contigs.RAST.CDS.650 or ERR2221203.contigs.RAST.CDS.244). MetaNetX MNXR81383.
- 3-Oxohexadecanoyl-[acyl-carrier protein] + H+ + NADPH <=> R-3-hydroxypalmitoyl-[acyl-carrier protein] + NADP+ in the cytosol. 3-oxoacyl-[acyl-carrier-protein] reductase (n-C16:0) (EC 1.1.1.100), encoded by ERR2221203.contigs.RAST.CDS.948 or ERR2221203.contigs.RAST.CDS.243. MetaNetX MNXR68186.
- R-3-hydroxypalmitoyl-[acyl-carrier protein] => H2O + trans-Hexadec-2-enoyl-[acyl-carrier protein] in the cytosol. 3-hydroxyacyl-[acyl-carrier-protein] dehydratase (n-C16:0) (EC 4.2.1.59), no gene assigned. MetaNetX MNXR68172.
- H+ + NADH + trans-Hexadec-2-enoyl-[acyl-carrier protein] => NAD+ + Palmitoyl-ACP (n-C16:0ACP) in the cytosol. enoyl-[acyl-carrier-protein] reductase (NADH) (n-C16:0) (EC 1.3.1.9), encoded by ERR2221203.contigs.RAST.CDS.649. MetaNetX MNXR74372.
- H+ + Malonyl-[acyl-carrier protein] + Palmitoyl-ACP (n-C16:0ACP) => 3-Oxooctadecanoyl-[acyl-carrier protein] + acyl carrier protein + CO2 in the cytosol. 3-oxoacyl-[acyl-carrier-protein] synthase (n-C18:0) (EC 2.3.1.41), encoded by (ERR2221203.contigs.RAST.CDS.953 or ERR2221203.contigs.RAST.CDS.650 or ERR2221203.contigs.RAST.CDS.244) and ERR2221203.contigs.RAST.CDS.239. MetaNetX MNXR79893.
- 3-Oxooctadecanoyl-[acyl-carrier protein] + H+ + NADPH <=> (R)-3-Hydroxyoctadecanoyl-[acyl-carrier protein] + NADP+ in the cytosol. 3-oxoacyl-[acyl-carrier-protein] reductase (n-C18:0) (EC 1.1.1.100), encoded by ERR2221203.contigs.RAST.CDS.243 or ERR2221203.contigs.RAST.CDS.948. MetaNetX MNXR27735.
- (R)-3-Hydroxyoctadecanoyl-[acyl-carrier protein] => H2O + trans-octadec-2-enoyl-[acyl-carrier protein] in the cytosol. 3-hydroxyacyl-[acyl-carrier-protein] dehydratase (n-C18:0) (EC 4.2.1.59), no gene assigned. MetaNetX MNXR27736.
- H+ + NADH + trans-octadec-2-enoyl-[acyl-carrier protein] => NAD+ + Octadecanoyl-ACP (n-C18:0ACP) in the cytosol. enoyl-[acyl-carrier-protein] reductase (NADH) (n-C18:0) (EC 1.3.1.9), encoded by ERR2221203.contigs.RAST.CDS.649. MetaNetX MNXR27738.